Organism: Punica granatum
Source: MapMan bin assignment (PLAZA 5.0)

Genes assigned to this bin (2):
- PGR042G0080
- PGR102G3085

MapMan bin: External stimuli response > salinity > gibberellin-abscisic acid signalling pathways crosstalk > transcription factor (DELLA)
Identifier: 26.6.2.1
Parent bin: External stimuli response > salinity > gibberellin-abscisic acid signalling pathways crosstalk
